Gut microbiome atlas model msp_0476: Alanine, aspartate and glutamate metabolism
Organism: Muribaculaceae bacterium sp5 (metagenomic species pangenome msp_0476)
14 reactions.
The model file names no subsystems; reactions are grouped by the subsystem or pathway that their identifiers have in BiGG, VMH, KEGG or MetaCyc, so a group may be only a fragment of its pathway.

1. L-Glutamate:NADP+ oxidoreductase (deaminating) (rxn00184), EC 1.4.1.3, 1.4.1.4
   NADPH + NH3 + 2-Oxoglutarate + H+ -> H2O + NADP + L-Glutamate  (cytosol)

2. L-Glutamate:ammonia ligase (ADP-forming) (rxn00187), EC 6.3.1.2
   ATP + NH3 + L-Glutamate -> ADP + Phosphate + L-Glutamine + H+  (cytosol)

3. L-Glutamate:NADP+ oxidoreductase (transaminating) (rxn00085), EC 1.4.1.13
   NADPH + 2-Oxoglutarate + L-Glutamine + H+ -> NADP + 2 L-Glutamate  (cytosol)

4. L-Aspartate:2-oxoglutarate aminotransferase (rxn00260), EC 2.6.1.1
   2-Oxoglutarate + L-Aspartate <-> L-Glutamate + Oxaloacetate  (cytosol)

5. 4-Aminobutanoate:2-oxoglutarate aminotransferase (rxn01204), EC 2.6.1.19
   2-Oxoglutarate + GABA <-> L-Glutamate + 4-Oxobutanoate  (cytosol)

6. L-Glutamine amidohydrolase (rxn00189), EC 3.5.1.2, 3.5.1.38, 6.3.5.5
   H2O + L-Glutamine -> NH3 + L-Glutamate  (cytosol)

7. L-aspartate:L-glutamine amido-ligase (AMP-forming) (rxn00416), EC 6.3.5.4
   H2O + ATP + L-Aspartate + L-Glutamine -> PPi + AMP + L-Glutamate + L-Asparagine  (cytosol)

8. L-Asparagine amidohydrolase (rxn00342), EC 3.5.1.1, 3.5.1.38
   H2O + L-Asparagine -> NH3 + L-Aspartate  (cytosol)

9. L-Aspartic acid:oxygen oxidoreductase (deaminating) (rxn00262), EC 1.4.3.2, 1.4.3.16
   H2O + O2 + L-Aspartate -> NH3 + H2O2 + Oxaloacetate  (cytosol)

10. L-Aspartate ammonia-lyase (rxn00347), EC 3.5.1.38, 4.3.1.1
   L-Aspartate -> NH3 + Fumarate  (cytosol)

11. L-Citrulline:L-aspartate ligase (AMP-forming) (rxn01434), EC 6.3.4.5
   ATP + L-Aspartate + Citrulline <-> PPi + AMP + L-Argininosuccinate  (cytosol)

12. N-(L-Argininosuccinate) arginie-lyase (rxn00802), EC 4.3.2.1
   L-Argininosuccinate -> L-Arginine + Fumarate  (cytosol)

13. L-Glutamine:D-fructose-6-phosphate aminotransferase (hexose (rxn00555), EC 2.6.1.16
   L-Glutamine + D-fructose-6-phosphate -> L-Glutamate + D-Glucosamine phosphate  (cytosol)

14. L-Alanine:NAD+ oxidoreductase (deaminating) (rxn00278), EC 1.4.1.1
   NADH + NH3 + Pyruvate + H+ -> H2O + NAD + L-Alanine  (cytosol)